Organism: Pan paniscus
Source: Rat Genome Database Pathway Ontology annotations
Evidence codes: ISO sequence orthology

Genes annotated directly: ISO from SMPDB (60):
- KCNQ1 (potassium voltage-gated channel subfamily Q member 1)
- PRKACA (protein kinase cAMP-activated catalytic subunit alpha)
- FXYD2 (FXYD domain containing ion transport regulator 2)
- CACNA2D2 (calcium voltage-gated channel auxiliary subunit alpha2delta 2)
- DLG1 (discs large MAGUK scaffold protein 1)
- KCNE2 (potassium voltage-gated channel subfamily E regulatory subunit 2)
- KCNH2 (potassium voltage-gated channel subfamily H member 2)
- HCN4 (hyperpolarization activated cyclic nucleotide gated potassium channel 4)
- CALM1 (calmodulin 1)
- KCNJ11 (potassium inwardly rectifying channel subfamily J member 11)
- KCNJ3 (potassium inwardly rectifying channel subfamily J member 3)
- TNNT1 (troponin T1, slow skeletal type)
- SNTB1 (syntrophin beta 1)
- CACNA1H (calcium voltage-gated channel subunit alpha1 H)
- KCNA5 (potassium voltage-gated channel subfamily A member 5)
- ATP1A3 (ATPase Na+/K+ transporting subunit alpha 3)
- KCNJ8 (potassium inwardly rectifying channel subfamily J member 8)
- KCNK1 (potassium two pore domain channel subfamily K member 1)
- SLC8A1 (solute carrier family 8 member A1)
- PLN (phospholamban)
- PRKAR1A (protein kinase cAMP-dependent type I regulatory subunit alpha)
- TNNI2 (troponin I2, fast skeletal type)
- SNTA1 (syntrophin alpha 1)
- RYR2 (ryanodine receptor 2)
- CACNA1C (calcium voltage-gated channel subunit alpha1 C)
- TNNC2 (troponin C2, fast skeletal type)
- ALG10B (ALG10 alpha-1,2-glucosyltransferase B)
- SNTB2 (syntrophin beta 2)
- KCND3 (potassium voltage-gated channel subfamily D member 3)
- ATP1A1 (ATPase Na+/K+ transporting subunit alpha 1)
- CACNA1G (calcium voltage-gated channel subunit alpha1 G)
- TNNT3 (troponin T3, fast skeletal type)
- ABCC8 (ATP binding cassette subfamily C member 8)
- ADRB1 (adrenoceptor beta 1)
- KCNJ5 (potassium inwardly rectifying channel subfamily J member 5)
- KCNE1 (potassium voltage-gated channel subfamily E regulatory subunit 1)
- ATP1A2 (ATPase Na+/K+ transporting subunit alpha 2)
- ATP2A2 (ATPase sarcoplasmic/endoplasmic reticulum Ca2+ transporting 2)
- ATP1B1 (ATPase Na+/K+ transporting subunit beta 1)
- ATP1A4 (ATPase Na+/K+ transporting subunit alpha 4)
- PLCB1 (phospholipase C beta 1)
- MYLK (myosin light chain kinase)
- ATP1B3 (ATPase Na+/K+ transporting subunit beta 3)
- ABCC9 (ATP binding cassette subfamily C member 9)
- ATP1B4 (ATPase Na+/K+ transporting family member beta 4)
- TNNT2 (troponin T2, cardiac type)
- AGTR1 (angiotensin II receptor type 1)
- KCNJ2 (potassium inwardly rectifying channel subfamily J member 2)
- TPM1 (tropomyosin 1)
- TNNI3 (troponin I3, cardiac type)
- TNNC1 (troponin C1, slow skeletal and cardiac type)
- KCNJ4 (potassium inwardly rectifying channel subfamily J member 4)
- ATP1B2 (ATPase Na+/K+ transporting subunit beta 2)
- TPM2 (tropomyosin 2)
- KCNIP2 (potassium voltage-gated channel interacting protein 2)
- TNNI1 (troponin I1, slow skeletal type)
- SCN5A (sodium voltage-gated channel alpha subunit 5)
- CACNB1 (calcium voltage-gated channel auxiliary subunit beta 1)
- ITPR1 (inositol 1,4,5-trisphosphate receptor type 1)
- CHRM2 (cholinergic receptor muscarinic 2)

Pathway: diltiazem pharmacodynamics pathway
The pathway of diltiazem-target interaction and of the biochemical or physiological responses to drug. The drug is an L-type calcium channel blocker used in the treatment of hypertension and other cardiovascular conditions. Genetic variations can cause differences in the response of the organism to the drug.
Identifier: PW:0002078
Parent terms: is a diltiazem drug pathway
